Naphthalene degradation - Stanieria cyanosphaera
KEGG pathway scs00626
Organism: Stanieria cyanosphaera (Prokaryotes > Bacteria > Cyanobacteriota > Stanieria)
The steps and any description are KEGG's general ones. This genome's genes are matched to them by orthology.
Class: Metabolism > Xenobiotics biodegradation and metabolism

Reactions
  1-Hydroxymethylnaphthalene => 1-Naphthaldehyde. 1-Hydroxymethylnaphthalene + NAD+ <=> 1-Naphthaldehyde + NADH + H+ (R06917, EC 1.1.1.1). Catalysed by S-(hydroxymethyl)glutathione dehydrogenase / alcohol dehydrogenase: Sta7437_3535; acetaldehyde dehydrogenase / alcohol dehydrogenase: Sta7437_3319; alcohol dehydrogenase, propanol-preferring: Sta7437_3502.
  (2-Naphthyl)methanol => 2-Naphthaldehyde. (2-Naphthyl)methanol + NAD+ <=> 2-Naphthaldehyde + NADH + H+ (R06927, EC 1.1.1.1). Catalysed by S-(hydroxymethyl)glutathione dehydrogenase / alcohol dehydrogenase: Sta7437_3535; acetaldehyde dehydrogenase / alcohol dehydrogenase: Sta7437_3319; alcohol dehydrogenase, propanol-preferring: Sta7437_3502.
